Organism: Jacana jacana. Proteins placed by automatic annotation (unreviewed entries).

Sub-pathway: CTP from cytidine
Step 1 of 3: uridine/cytidine kinase (EC 2.7.1.48). Genes: Uckl1_0 (JACJAC_R04297, A0A7L2YBR4), Uck1 (JACJAC_R07066, A0A7L2Z881)
  uridine + ATP = UMP + ADP + H(+) [RHEA:16825]
  cytidine + ATP = CMP + ADP + H(+) [RHEA:24674]
Step 1 of 3: uridine/cytidine kinase (EC 2.7.1.48). Genes: Uck2 (JACJAC_R07034, A0A7L2YE74)
  cytidine + ATP = CMP + ADP + H(+) [RHEA:24674]
  uridine + ATP = UMP + ADP + H(+) [RHEA:16825]

Pathway: CTP biosynthesis via salvage pathway (pyrimidine metabolism) in Jacana jacana.
